# Chloroalkane and chloroalkene degradation - Vibrio anguillarum NB10
KEGG pathway vau00625
Organism: Vibrio anguillarum NB10 (Prokaryotes > Bacteria > other Gammaproteobacteria > Vibrio)
Genes are placed on KEGG's reference pathway by orthology. The organism may not use every step.
Class: Metabolism > Xenobiotics biodegradation and metabolism

[Reactions]
  trans-3-Chloro-2-propene-1-ol => trans-3-Chloroallyl aldehyde. trans-3-Chloro-2-propene-1-ol + NAD+ <=> trans-3-Chloroallyl aldehyde + NADH + H+ (R05233, EC 1.1.1.1). Catalysed by S-(hydroxymethyl)glutathione dehydrogenase / alcohol dehydrogenase: VANGNB10_cI0746c; acetaldehyde dehydrogenase / alcohol dehydrogenase: adhE (VANGNB10_cI1844c).
  cis-3-Chloro-2-propene-1-ol => cis-3-Chloroallyl aldehyde. cis-3-Chloro-2-propene-1-ol + NAD+ <=> cis-3-Chloroallyl aldehyde + NADH + H+ (R05234, EC 1.1.1.1). Catalysed by S-(hydroxymethyl)glutathione dehydrogenase / alcohol dehydrogenase: VANGNB10_cI0746c; acetaldehyde dehydrogenase / alcohol dehydrogenase: adhE.
